# Mafa
Organism: Mus musculus (translated from human by orthology)
Evidence: text mining, prediction, high-throughput screens or automatic expansion of pathway diagrams; not curated as such by hand
Identifier: Q8CF90
Protein name: Transcription factor MafA

Text-mined or predicted regulation:
- Mafb (Transcription factor MafB) induces transcription of Mafa [ExTRI, GEREDB; PMID 18199433, 24520122]
- Cebpb (CCAAT/enhancer-binding protein beta) induces transcription of Mafa [ExTRI; PMID 21059644]
- Jun (Transcription factor Jun) represses transcription of Mafa [GEREDB; PMID 20424231]
- Mafa (Transcription factor MafA) induces transcription of Mafa [ExTRI; PMID 21193557]
- Nr0b2 (Nuclear receptor subfamily 0 group B member 2) represses transcription of Mafa [ExTRI, GEREDB; PMID 17259388]
- Onecut1 (Hepatocyte nuclear factor 6) induces transcription of Mafa [ExTRI; PMID 23775071]
- Ppara (Peroxisome proliferator-activated receptor alpha) induces transcription of Mafa [GEREDB; PMID 19039651]
- Smad7 (SMAD family member 7) represses transcription of Mafa [GEREDB; PMID 16435884]
- Transcription factors without a cited paper, each regulates transcription of Mafa: Cebpa, E2f4, Egr1, Esr1, Ets1, Fos, Foxa1, Foxp1, Hnf4a, Tfap2c [PAZAR, DoRothEA confidence D]; Ctcf [HOCOMOCO, JASPAR, PAZAR, DoRothEA confidence C]; Maf, Mbd3, Relb, Srebf2, Zhx1 [ReMap, DoRothEA confidence D]